[NiFe] hydrogenase maturation in Sinanaerobacter chloroacetimidivorans

Class: Protein modification. Proteins placed by automatic annotation (unreviewed entries).

Member. Genes: KCX82_07000 (A0A8J7VYT6)
  C-terminal L-cysteinyl-[HypE protein] + carbamoyl phosphate + ATP + H2O = C-terminal S-carboxamide-L-cysteinyl-[HypE protein] + AMP + phosphate + diphosphate + H(+) [RHEA:55636]
